Malonyl-CoA biosynthesis in Pelagovum pacificum

Class: Lipid metabolism. Proteins placed by automatic annotation (unreviewed entries).

Sub-pathway: malonyl-CoA from acetyl-CoA
Step 1 of 1: biotin carboxylase (EC 6.3.4.14). Genes: accC (FHY64_18935, A0A5C5G7K7), accC (FHY64_05965, A0A5C5GFU9)
  N(6)-biotinyl-L-lysyl-[protein] + hydrogencarbonate + ATP = N(6)-carboxybiotinyl-L-lysyl-[protein] + ADP + phosphate + H(+) [RHEA:13501]
Step 1 of 1: acetyl-CoA carboxytransferase (EC 2.1.3.15). Genes: accA (FHY64_15820, A0A5C5G9P6), accD (FHY64_13475, A0A5C5GI10)
  N(6)-carboxybiotinyl-L-lysyl-[protein] + acetyl-CoA = N(6)-biotinyl-L-lysyl-[protein] + malonyl-CoA [RHEA:54728]
